Organism: Punica granatum
Source: MapMan bin assignment (PLAZA 5.0)

Genes assigned to this bin (2):
- PGR142G1570
- PGR042G0094

MapMan bin: Amino acid metabolism > biosynthesis > glutamate family > histidine > ATP phosphoribosyl transferase
Identifier: 4.1.1.2.2
Parent bin: Amino acid metabolism > biosynthesis > glutamate family > histidine
